Tetrahydrofolylpolyglutamate biosynthesis in Dicaeum eximium

Class: Cofactor biosynthesis. Proteins placed by automatic annotation (unreviewed entries).

Member: tetrahydrofolate synthase (EC 6.3.2.17). Genes: Fpgs (DICEXI_R03596, A0A7K9KG46)
  (6S)-5,6,7,8-tetrahydrofolyl-(gamma-L-Glu)(n) + L-glutamate + ATP = (6S)-5,6,7,8-tetrahydrofolyl-(gamma-L-Glu)(n+1) + ADP + phosphate + H(+) [RHEA:10580]
